Organism: Obesumbacterium proteus DSM 2777, genome GCF_001586165.1 (Gammaproteobacteria); 6 of 10 orthologous groups of one pathway present.

- AceF, Pyruvate/2-oxoglutarate dehydrogenase complex, dihydrolipoamide acyltransferase (E2) component (COG0508; EC 2.3.1.12): DSM2777_RS07360 (WP_061553560.1, 624 aa)
  N(6)-[(R)-dihydrolipoyl]-L-lysyl-[protein] + acetyl-CoA = N(6)-[(R)-S(8)-acetyldihydrolipoyl]-L-lysyl-[protein] + CoA
- PorA, Pyruvate:ferredoxin oxidoreductase or related 2-oxoacid:ferredoxin oxidoreductase, alpha subunit (COG0674; EC 1.2.7.1): DSM2777_RS16615 (WP_061554595.1, 1177 aa)
  2 oxidized [2Fe-2S]-[ferredoxin] + pyruvate + CoA = 2 reduced [2Fe-2S]-[ferredoxin] + acetyl-CoA + CO2 + H(+)
- PorB, Pyruvate:ferredoxin oxidoreductase or related 2-oxoacid:ferredoxin oxidoreductase, beta subunit (COG1013; EC 1.2.7.1): DSM2777_RS16615 (WP_061554595.1, 1177 aa)
  2 oxidized [2Fe-2S]-[ferredoxin] + pyruvate + CoA = 2 reduced [2Fe-2S]-[ferredoxin] + acetyl-CoA + CO2 + H(+)
- PorG, Pyruvate:ferredoxin oxidoreductase or related 2-oxoacid:ferredoxin oxidoreductase, gamma subunit (COG1014; EC 1.2.7.1): DSM2777_RS16615 (WP_061554595.1, 1177 aa)
  2 oxidized [2Fe-2S]-[ferredoxin] + pyruvate + CoA = 2 reduced [2Fe-2S]-[ferredoxin] + acetyl-CoA + CO2 + H(+)
- PflD, Pyruvate-formate lyase (COG1882; EC 2.3.1.54): DSM2777_RS02005 (WP_061553044.1, 765 aa), DSM2777_RS04095 (WP_046458448.1, 764 aa), DSM2777_RS13505 (WP_061554220.1, 760 aa), DSM2777_RS14930 (WP_061554406.1, 810 aa)
  formate + acetyl-CoA = pyruvate + CoA
- PDC1, TPP-dependent 2-oxoacid decarboxylase, includes indolepyruvate decarboxylase (COG3961; EC 4.1.1.1): DSM2777_RS12635 (WP_061554127.1, 556 aa)
  a 2-oxocarboxylate + H(+) = an aldehyde + CO2
Not found in this genome: AcoB (COG0022), AcoA (COG1071), PorD (COG1144), AceE (COG2609)

Pathway or system: Pyruvate oxidation.
